MapMan bin: RNA processing > pre-RNA splicing > U2-type-intron-specific major spliceosome > U1 small nuclear ribonucleoprotein particle (snRNP) > accessory protein activities
Species: Marchantia polymorpha
Database: MapMan bin assignment (MapMan store resource 538)
Identifier: 16.1.1.1.5
Parent bin: RNA processing > pre-RNA splicing > U2-type-intron-specific major spliceosome > U1 small nuclear ribonucleoprotein particle (snRNP)
Child terms with annotated genes: RNA processing > pre-RNA splicing > U2-type-intron-specific major spliceosome > U1 small nuclear ribonucleoprotein particle (snRNP) > accessory protein activities > pre-mRNA splicing factor (RBM25) (1); RNA processing > pre-RNA splicing > U2-type-intron-specific major spliceosome > U1 small nuclear ribonucleoprotein particle (snRNP) > accessory protein activities > pre-mRNA-processing protein (LUC7) (3); RNA processing > pre-RNA splicing > U2-type-intron-specific major spliceosome > U1 small nuclear ribonucleoprotein particle (snRNP) > accessory protein activities > pre-mRNA-processing protein (PRP39) (1); RNA processing > pre-RNA splicing > U2-type-intron-specific major spliceosome > U1 small nuclear ribonucleoprotein particle (snRNP) > accessory protein activities > pre-mRNA-processing protein (PRP40A/B) (1); RNA processing > pre-RNA splicing > U2-type-intron-specific major spliceosome > U1 small nuclear ribonucleoprotein particle (snRNP) > accessory protein activities > pre-mRNA-processing protein (PRP40C) (1)

RNA processing > pre-RNA splicing > U2-type-intron-specific major spliceosome > U1 small nuclear ribonucleoprotein particle (snRNP) > accessory protein activities > pre-mRNA splicing factor (RBM25) (1):
- mapoly0148s0032

RNA processing > pre-RNA splicing > U2-type-intron-specific major spliceosome > U1 small nuclear ribonucleoprotein particle (snRNP) > accessory protein activities > pre-mRNA-processing protein (LUC7) (3):
mapoly0012s0200, mapoly0074s0043, mapoly0021s0077

RNA processing > pre-RNA splicing > U2-type-intron-specific major spliceosome > U1 small nuclear ribonucleoprotein particle (snRNP) > accessory protein activities > pre-mRNA-processing protein (PRP39) (1):
- mapoly0104s0010

RNA processing > pre-RNA splicing > U2-type-intron-specific major spliceosome > U1 small nuclear ribonucleoprotein particle (snRNP) > accessory protein activities > pre-mRNA-processing protein (PRP40A/B) (1):
mapoly0028s0110

RNA processing > pre-RNA splicing > U2-type-intron-specific major spliceosome > U1 small nuclear ribonucleoprotein particle (snRNP) > accessory protein activities > pre-mRNA-processing protein (PRP40C) (1):
mapoly0048s0088
